One subsystem of EMBL GEMs Celeribacter marinus IMCC 12053, a genome-scale metabolic model of Celeribacter marinus IMCC 12053: 3 reactions and 2 genes.
The model file names no subsystems; reactions are grouped by the subsystem or pathway that their identifiers have in BiGG, VMH, KEGG or MetaCyc, so a group may be only a fragment of its pathway.

1. D Fructose 1 phosphate D glyceraldehyde 3 phosphate lyase, EC 4.1.2.13
   D-Fructose 1-phosphate <-> Dihydroxyacetone phosphate + D-Glyceraldehyde  (cytosol)

2. Mannose 1 phosphate guanylyltransferase, EC 2.7.7.13
   GTP + H+ + D-Mannose 1-phosphate -> GDP-D-mannose + Diphosphate  (cytosol)
   Genes: WP_062218069.1

3. D sorbitol dehydrogenase  D fructose producing, EC 1.1.1.15
   NAD+ + D-Sorbitol -> D-Fructose + H+ + NADH  (cytosol)
   Genes: WP_062219369.1

Genes: WP_062218069.1, WP_062219369.1

Subsystem: Fructose and mannose metabolism